L-methionine biosynthesis via salvage pathway in Methylobacterium currus

Class: Amino-acid biosynthesis. Proteins placed by automatic annotation (unreviewed entries).

Sub-pathway: S-methyl-5-thio-alpha-D-ribose 1-phosphate from S-methyl-5'-thioadenosine (phosphorylase route)
Step 1 of 1: S-methyl-5'-thioadenosine phosphorylase (EC 2.4.2.28). Genes: mtnP (DA075_15175, A0A2R4WKM8)
  S-methyl-5'-thioadenosine + phosphate = 5-(methylsulfanyl)-alpha-D-ribose 1-phosphate + adenine [RHEA:11852]

Sub-pathway: L-methionine from S-methyl-5-thio-alpha-D-ribose 1-phosphate
Step 1 of 6: S-methyl-5-thioribose-1-phosphate isomerase (EC 5.3.1.23). Genes: mtnA (DA075_14150, A0A2R4WK63)
  5-(methylsulfanyl)-alpha-D-ribose 1-phosphate = 5-(methylsulfanyl)-D-ribulose 1-phosphate [RHEA:19989]
  5-deoxy-alpha-D-ribose 1-phosphate = 5-deoxy-D-ribulose 1-phosphate [RHEA:61296]
